A KEGG organism pathway
Organism: Agelaius tricolor (tricolored blackbird) (Eukaryotes > Animals > Birds > Passeriformes)
Derived from the reference map by orthology, which does not show that the pathway is active here.
Only part of this genome's gene assignments is listed here.

## Reaction sequence 1
1. Acetyl-CoA <=> Acetoacetyl-CoA. 2 Acetyl-CoA <=> CoA + Acetoacetyl-CoA (R00238, EC 2.3.1.9). Catalysed by acetyl-CoA C-acetyltransferase: ACAT1 (139593328), ACAT2 (139594206).
2. Acetoacetyl-CoA + Acetyl-CoA => (S)-3-Hydroxy-3-methylglutaryl-CoA. (S)-3-Hydroxy-3-methylglutaryl-CoA + CoA <=> Acetyl-CoA + H2O + Acetoacetyl-CoA (R01978, EC 2.3.3.10). Catalysed by hydroxymethylglutaryl-CoA synthase: HMGCS1 (139589240), HMGCS2 (139594008).
3. (S)-3-Hydroxy-3-methylglutaryl-CoA => (R)-Mevalonate. (R)-Mevalonate + CoA + 2 NADP+ <=> (S)-3-Hydroxy-3-methylglutaryl-CoA + 2 NADPH + 2 H+ (R02082, EC 1.1.1.34). Catalysed by hydroxymethylglutaryl-CoA reductase (NADPH): HMGCR (139589104).
4. (R)-Mevalonate => (R)-5-Phosphomevalonate. ATP + (R)-Mevalonate <=> ADP + (R)-5-Phosphomevalonate (R02245, EC 2.7.1.36). Catalysed by mevalonate kinase: MVK (139598624).
5. (R)-5-Phosphomevalonate => (R)-5-Diphosphomevalonate. ATP + (R)-5-Phosphomevalonate <=> ADP + (R)-5-Diphosphomevalonate (R03245, EC 2.7.4.2). Catalysed by phosphomevalonate kinase: PMVK (139605382).
6. (R)-5-Diphosphomevalonate => Isopentenyl diphosphate. ATP + (R)-5-Diphosphomevalonate <=> ADP + Orthophosphate + Isopentenyl diphosphate + CO2 (R01121, EC 4.1.1.33). Catalysed by diphosphomevalonate decarboxylase: MVD (139596509).
7. Isopentenyl diphosphate <=> Dimethylallyl diphosphate (R01123, EC 5.3.3.2). Catalysed by isopentenyl-diphosphate Delta-isomerase: IDI1 (139590835).

## Reaction sequence 2
1. Dimethylallyl diphosphate + Isopentenyl diphosphate => Geranyl diphosphate. Dimethylallyl diphosphate + Isopentenyl diphosphate <=> Diphosphate + Geranyl diphosphate (R01658, EC 2.5.1.1). Catalysed by farnesyl diphosphate synthase: FDPS (139605390); geranylgeranyl diphosphate synthase, type III: GGPS1 (139592380).
2. Geranyl diphosphate + Isopentenyl diphosphate => trans,trans-Farnesyl diphosphate. Geranyl diphosphate + Isopentenyl diphosphate <=> Diphosphate + trans,trans-Farnesyl diphosphate (R02003, EC 2.5.1.10). Catalysed by farnesyl diphosphate synthase: FDPS; geranylgeranyl diphosphate synthase, type III: GGPS1.
3. trans,trans-Farnesyl diphosphate + Isopentenyl diphosphate => Geranylgeranyl diphosphate. trans,trans-Farnesyl diphosphate + Isopentenyl diphosphate <=> Diphosphate + Geranylgeranyl diphosphate (R02061, EC 2.5.1.29). Catalysed by geranylgeranyl diphosphate synthase, type III: GGPS1.

## Further reactions
- trans,trans-Farnesyl diphosphate => ditrans,polycis-Polyprenyl diphosphate. trans,trans-Farnesyl diphosphate + n Isopentenyl diphosphate <=> ditrans,polycis-Polyprenyl diphosphate + n Diphosphate (R05556, EC 2.5.1.87). Catalysed by ditrans,polycis-polyprenyl diphosphate synthase: DHDDS (139603078); dehydrodolichyl diphosphate syntase complex subunit NUS1: NUS1 (139595097).
- trans,trans-Farnesyl diphosphate => all-trans-Decaprenyl diphosphate. trans,trans-Farnesyl diphosphate + 7 Isopentenyl diphosphate <=> all-trans-Decaprenyl diphosphate + 7 Diphosphate (R09249, EC 2.5.1.91). Catalysed by decaprenyl-diphosphate synthase subunit 1: PDSS1 (139590886); decaprenyl-diphosphate synthase subunit 2: PDSS2 (139595761).
- trans,trans-Farnesyl diphosphate => S-Farnesyl protein. trans,trans-Farnesyl diphosphate + Protein-cysteine <=> S-Farnesyl protein + Diphosphate (R09844, EC 2.5.1.58). Catalysed by protein farnesyltransferase subunit beta: FNTB (139590422); protein farnesyltransferase/geranylgeranyltransferase type-1 subunit alpha: FNTA (139588898).
- S-Farnesyl protein => Protein C-terminal S-farnesyl-L-cysteine. S-Farnesyl protein + H2O <=> Protein C-terminal S-farnesyl-L-cysteine + Peptide (R09845, EC 3.4.24.84). Catalysed by STE24 endopeptidase: ZMPSTE24 (139603011); intramembrane prenyl-peptidase: RCE1 (139586315).
- Protein C-terminal S-farnesyl-L-cysteine => Protein C-terminal S-farnesyl-L-cysteine methyl ester. S-Adenosyl-L-methionine + Protein C-terminal S-farnesyl-L-cysteine <=> S-Adenosyl-L-homocysteine + Protein C-terminal S-farnesyl-L-cysteine methyl ester (R04496, EC 2.1.1.100). Catalysed by protein-S-isoprenylcysteine O-methyltransferase: ICMT (139600713).
- Farnesylcysteine => 2-trans,6-trans-Farnesal. Farnesylcysteine + Oxygen + H2O <=> 2-trans,6-trans-Farnesal + L-Cysteine + Hydrogen peroxide (R09562, EC 1.8.3.5, 1.8.3.6). Catalysed by prenylcysteine oxidase / farnesylcysteine lyase: 139585125, PCYOX1 (139585126).

The pathway described above: Terpenoid backbone biosynthesis - Agelaius tricolor (tricolored blackbird)
KEGG pathway atrc00900
Class: Metabolism > Metabolism of terpenoids and polyketides

Terpenoids, also known as isoprenoids, are a large class of natural products consisting of isoprene (C5) units. There are two biosynthetic pathways, the mevalonate pathway and the non-mevalonate pathway or the MEP/DOXP pathway, for the terpenoid building blocks: isopentenyl diphosphate (IPP) and dimethylallyl diphosphate (DMAPP). The action of prenyltransferases then generates higher-order building blocks: geranyl diphosphate (GPP), farsenyl diphosphate (FPP), and geranylgeranyl diphosphate (GGPP), which are the precursors of monoterpenoids (C10), sesquiterpenoids (C15), and diterpenoids (C20), respectively. Condensation of these building blocks gives rise to the precursors of sterols (C30) and carotenoids (C40). The MEP/DOXP pathway is absent in higher animals and fungi, but in green plants the MEP/DOXP and mevalonate pathways co-exist in separate cellular compartments. The MEP/DOXP pathway, operating in the plastids, is responsible for the formation of essential oil monoterpenes and linalyl acetate, some sesquiterpenes, diterpenes, and carotenoids and phytol. The mevalonate pathway, operating in the cytosol, gives rise to triterpenes, sterols, and most sesquiterpenes.

## Modules complete in this genome
- C10-C20 isoprenoid biosynthesis, non-plant eukaryotes (M00367)
- C5 isoprenoid biosynthesis, mevalonate pathway (M00095)
